Histidine biosynthesis in Antarctobacter heliothermus SMS3

Genome GCF_002237555.1 (Alphaproteobacteria); 9 of 11 orthologous groups present.

- PrsA, Phosphoribosylpyrophosphate synthetase (COG0462; EC 2.7.6.1): ANTHELSMS3_RS02470 (WP_094033493.1, 335 aa)
  D-ribose 5-phosphate + ATP = 5-phospho-alpha-D-ribose 1-diphosphate + AMP + H(+)
- HisG, ATP phosphoribosyltransferase (COG0040; EC 2.4.2.17): ANTHELSMS3_RS01160 (WP_094033277.1, 230 aa)
  1-(5-phospho-beta-D-ribosyl)-ATP + diphosphate = 5-phospho-alpha-D-ribose 1-diphosphate + ATP
- HisI2, Phosphoribosyl-ATP pyrophosphohydrolase (COG0140; EC 3.6.1.31): ANTHELSMS3_RS19975 (WP_094036398.1, 101 aa)
  1-(5-phospho-beta-D-ribosyl)-ATP + H2O = 1-(5-phospho-beta-D-ribosyl)-5'-AMP + diphosphate + H(+)
- HisI1, Phosphoribosyl-AMP cyclohydrolase (COG0139; EC 3.5.4.19): ANTHELSMS3_RS16245 (WP_094037184.1, 121 aa)
  1-(5-phospho-beta-D-ribosyl)-5'-AMP + H2O = 1-(5-phospho-beta-D-ribosyl)-5-[(5-phospho-beta-D-ribosylamino)methylideneamino]imidazole-4-carboxamide
- HisA, Phosphoribosylformimino-5-aminoimidazole carboxamide ribonucleotide (ProFAR) isomerase (COG0106; EC 5.3.1.16): ANTHELSMS3_RS19960 (WP_094036395.1, 240 aa)
  1-(5-phospho-beta-D-ribosyl)-5-[(5-phospho-beta-D-ribosylamino)methylideneamino]imidazole-4-carboxamide = 5-[(5-phospho-1-deoxy-D-ribulos-1-ylimino)methylamino]-1-(5-phospho-beta-D-ribosyl)imidazole-4-carboxamide
- HisF, Imidazole glycerol-phosphate, synthase subunit (COG0107; EC 4.3.2.10): ANTHELSMS3_RS19970 (WP_094036397.1, 252 aa)
  5-[(5-phospho-1-deoxy-D-ribulos-1-ylimino)methylamino]-1-(5-phospho-beta-D-ribosyl)imidazole-4-carboxamide + L-glutamine = D-erythro-1-(imidazol-4-yl)glycerol 3-phosphate + 5-amino-1-(5-phospho-beta-D-ribosyl)imidazole-4-carboxamide + L-glutamate + H(+)
- HisH, Imidazole glycerol-phosphate synthase, glutamine amidotransferase subunit (COG0118; EC 4.3.2.10): ANTHELSMS3_RS19945 (WP_094036392.1, 211 aa)
  5-[(5-phospho-1-deoxy-D-ribulos-1-ylimino)methylamino]-1-(5-phospho-beta-D-ribosyl)imidazole-4-carboxamide + L-glutamine = D-erythro-1-(imidazol-4-yl)glycerol 3-phosphate + 5-amino-1-(5-phospho-beta-D-ribosyl)imidazole-4-carboxamide + L-glutamate + H(+)
- HisB2, Imidazole glycerol-phosphate dehydratase (COG0131; EC 4.2.1.19): ANTHELSMS3_RS19940 (WP_094036391.1, 195 aa)
  D-erythro-1-(imidazol-4-yl)glycerol 3-phosphate = 3-(imidazol-4-yl)-2-oxopropyl phosphate + H2O
- HisD, Histidinol dehydrogenase (COG0141; EC 1.1.1.23): ANTHELSMS3_RS21550 (WP_094036672.1, 433 aa), ANTHELSMS3_RS22245 (WP_094036785.1, 437 aa), ANTHELSMS3_RS23345 (WP_094037435.1, 443 aa)
  L-histidinol + 2 NAD(+) + H2O = L-histidine + 2 NADH + 3 H(+)
Not found in this genome: HisB1/GmhB (COG0241), HIS2 (COG1387)
